FMN biosynthesis in Paenacidovorax caeni

Class: Cofactor biosynthesis. Proteins placed by automatic annotation (unreviewed entries).

Sub-pathway: FMN from riboflavin (ATP route)
Step 1 of 1: riboflavin kinase (EC 2.7.1.26); FAD synthase (EC 2.7.7.2). Genes: SAMN04489707_101128 (A0A1I7HL58)
  riboflavin + ATP = FMN + ADP + H(+) [RHEA:14357]
  FMN + ATP + H(+) = FAD + diphosphate [RHEA:17237]
